Carbohydrate-active enzymes of one genome, by CAZy family (locus or protein name [GenBank protein]).
Glycoside Hydrolases (GH) in 29 proteins; GlycosylTransferases (GT) in 35 proteins; Carbohydrate Esterases (CE) in 5 proteins; Auxiliary Activitys (AA) in 4 proteins; Carbohydrate-Binding Modules (CBM) in 14 proteins

GH1
  WNM06_06240 [XXB87377.1]
GH3
  WNM06_01225 (NagZ) [XXB86420.1]
  WNM06_10580 (NagZ) [XXB88198.1]
GH8
  WNM06_13190 (BcsZ) [XXB84452.1]
GH9
  WNM06_14260 [XXB84658.1]
GH13
  WNM06_16465 (TreC) [XXB85069.1]
GH15+CBM20
  WNM06_17405 [XXB85254.1]
GH18
  WNM06_13485 [XXB84511.1]
GH18+CBM5+CBM5
  WNM06_07525 [XXB87617.1]
GH20
  WNM06_07740 [XXB87658.1]
GH23
  WNM06_13000 (IagB) [XXB84416.1]
  WNM06_02860 [XXB86728.1]
  WNM06_10385 [XXB88160.1]
  WNM06_10385 [XXB88160.1]
GH23+CBM50+CBM50+CBM50
  WNM06_06145 [XXB87358.1]
GH24
  WNM06_03570 [XXB86869.1]
  WNM06_03570 [XXB86869.1]
GH32
  WNM06_16045 [XXB84987.1]
GH73
  WNM06_14745 (FlgJ) [XXB84747.1]
  WNM06_14745 (FlgJ) [XXB84747.1]
  WNM06_14190 (FlgJ) [XXB84644.1]
GH102
  WNM06_18820 [XXB85517.1]
GH103
  WNM06_08340 (MltB) [XXB87770.1]
GHnc
  WNM06_10205 [XXB88126.1]
  WNM06_00405 [XXB86260.1]
GT2
  WNM06_14500 (PgaC) [XXB84705.1]
  WNM06_01065 [XXB86388.1]
  WNM06_20230 [XXB85790.1]
  WNM06_05855 [XXB87302.1]
  WNM06_13200 (BcsA) [XXB84454.1]
  WNM06_13200 (BcsA) [XXB84454.1]
  WNM06_04045 [XXB86962.1]
  WNM06_03690 [XXB86891.1]
GT2+GT4
  WNM06_19505 [XXB85653.1]
GT4
  WNM06_04040 [XXB86961.1]
  WNM06_20755 [XXB85888.1]
  WNM06_05145 [XXB87165.1]
  WNM06_20750 [XXB85887.1]
  WNM06_20750 [XXB85887.1]
  WNM06_20760 [XXB85889.1]
  WNM06_20760 [XXB85889.1]
  WNM06_02550 [XXB86672.1]
  WNM06_04075 [XXB86968.1]
  WNM06_04060 [XXB86965.1]
  WNM06_04365 [XXB87024.1]
GT4+GTnc+GT2+GT4
  WNM06_19495 (fragment) [XXB85651.1]
GT9
  WNM06_04065 (RfaQ) [XXB86966.1]
  WNM06_01055 (WaaC) [XXB88379.1]
  WNM06_10675 (WaaF) [XXB88217.1]
GT19
  WNM06_10985 (LpxB) [XXB88279.1]
GT28
  WNM06_21985 (MurG) [XXB86119.1]
GT30
  WNM06_01050 (WaaA) [XXB86386.1]
GT51
  WNM06_17950 (MtgA) [XXB85350.1]
  WNM06_04125 [XXB86978.1]
  WNM06_12790 (PbpC) [XXB84374.1]
GT83
  WNM06_03705 [XXB86894.1]
GT104
  WNM06_07175 (EarP) [XXB87550.1]
GT119
  WNM06_21990 (FtsW) [XXB86120.1]
  WNM06_22070 (RodA) [XXB86136.1]
  WNM06_22070 (RodA) [XXB86136.1]
GT121
  WNM06_04055 [XXB86964.1]
CE4+GH153
  WNM06_14505 (PgaB) [XXB84706.1]
  WNM06_21655 (PgaB) [XXB86054.1]
CE9
  WNM06_02760 (NagA) [XXB86712.1]
CE11
  WNM06_21955 (LpxC) [XXB88370.1]
CE16
  WNM06_01750 [XXB86523.1]
  WNM06_01750 [XXB86523.1]
AA10
  WNM06_02745 [XXB86709.1]
  WNM06_17400 [XXB85253.1]
AA10+CBM12
  WNM06_16580 [XXB85091.1]
  WNM06_16580 [XXB85091.1]
  WNM06_02750 [XXB86710.1]
CBM5+GH18
  WNM06_16550 [XXB85085.1]
  WNM06_21400 [XXB86009.1]
CBM5+GH19
  WNM06_09705 [XXB88036.1]
CBM5+GH46
  WNM06_19770 [XXB85700.1]
CBM12+GH18
  WNM06_14470 [XXB84699.1]
CBM13
  WNM06_06785 [XXB87472.1]
CBM50
  WNM06_21560 [XXB86036.1]
  WNM06_18430 [XXB85442.1]
  WNM06_16775 [XXB85129.1]

This is Chromobacterium violaceum CV20.